Ribosome biogenesis in eukaryotes - Edwardsiella sp. LADL05-105
KEGG pathway edl03008
Organism: Edwardsiella sp. LADL05-105 (Prokaryotes > Bacteria > Enterobacteria > Edwardsiella)
Derived from the reference map by orthology, which does not show that the pathway is active here.
Class: Genetic Information Processing > Translation

Ribosomes are the cellular factories responsible for making proteins. In eukaryotes, ribosome biogenesis involves the production and correct assembly of four rRNAs and about 80 ribosomal proteins. It requires hundreds of factors not present in the mature particle. In the absence of these proteins, ribosome biogenesis is stalled and cell growth is terminated even under optimal growth conditions. The primary pre-rRNA transcript is assembled into the 90S pre-ribosome, which contains both 40S and 60S assembly factors. Within this complex, the pre-rRNA is cleaved. pre-60S ribosomes are subjected to several sequential processing steps in the nucleoplasm involving numerous assembly intermediates before it is exported to the cytoplasm and matured into the 60S ribosomal subunit. The pre-40S ribosome is matured to the small ribosomal subunit in the cytoplasm by cleavage.

Genes:
* rnc (AAZ33_14360): ribonuclease III [K03685; EC 3.1.26.3]
* orn (AAZ33_01550): oligoribonuclease [K13288; EC 3.1.-.-]
